Organism: Oxalicibacterium faecigallinarum. Proteins placed by automatic annotation (unreviewed entries).

Sub-pathway: D-glycero-alpha-D-manno-heptose 7-phosphate and D-glycero-beta-D-manno-heptose 7-phosphate from sedoheptulose 7-phosphate
Step 1 of 1: D-sedoheptulose-7-phosphate isomerase (EC 5.3.1.28). Genes: gmhA (GCM10008066_16040, A0A8J3AS62)
  2 D-sedoheptulose 7-phosphate = D-glycero-alpha-D-manno-heptose 7-phosphate + D-glycero-beta-D-manno-heptose 7-phosphate [RHEA:27489]

Pathway: D-glycero-D-manno-heptose 7-phosphate biosynthesis (carbohydrate biosynthesis) in Oxalicibacterium faecigallinarum.
